# Fluorobenzoate degradation - Variovorax boronicumulans
KEGG pathway vbo00364
Organism: Variovorax boronicumulans (Prokaryotes > Bacteria > Betaproteobacteria > Variovorax)
Projected from a reference pathway through KEGG orthologs, so not all of it need apply to this organism.
Class: Metabolism > Xenobiotics biodegradation and metabolism

## Reactions
* 2-Bromomaleylacetate => 2-Maleylacetate. 2-Bromomaleylacetate + NADH + H+ <=> 2-Maleylacetate + NAD+ + Bromide (R07781, EC 1.3.1.32). Catalysed by maleylacetate reductase: CKY39_11225.
* Bromoxynil => 3,5-Dibromo-4-hydroxybenzamide. Bromoxynil + H2O <=> 3,5-Dibromo-4-hydroxybenzamide (R07780, EC 4.2.1.84). Catalysed by nitrile hydratase subunit alpha: nthA (CKY39_11435); nitrile hydratase subunit beta: nthB (CKY39_11440).
* 5-Fluoromuconolactone => 2-Maleylacetate. 5-Fluoromuconolactone + H2O <=> 2-Maleylacetate + Hydrofluoric acid (R08120, EC 3.1.1.45). Catalysed by carboxymethylenebutenolidase: CKY39_09605.
* 4-Fluoromuconolactone => 2-Maleylacetate. 4-Fluoromuconolactone + H2O <=> 2-Maleylacetate + Hydrofluoric acid (R08121, EC 3.1.1.45). Catalysed by carboxymethylenebutenolidase: CKY39_09605.
